L-threonine degradation via oxydo-reductase pathway in Mesorhizobium hungaricum

Class: Amino-acid degradation. Proteins placed by automatic annotation (unreviewed entries).

Sub-pathway: glycine from L-threonine
Step 1 of 2: L-threonine 3-dehydrogenase (EC 1.1.1.103). Genes: tdh (QV13_02380, A0A1C2EAV6)
  L-threonine + NAD(+) = (2S)-2-amino-3-oxobutanoate + NADH + H(+) [RHEA:13161]
Step 2 of 2: glycine C-acetyltransferase (EC 2.3.1.29). Genes: kbl (QV13_02375, A0A1C2EAZ8)
  glycine + acetyl-CoA = (2S)-2-amino-3-oxobutanoate + CoA [RHEA:20736]
